Photosynthesis > photophosphorylation > linear electron flow > ferredoxin-NADP reductase (FNR) activity > FNR membrane-tethering > FNR-interacting protein (TIC62)
Medicago truncatula, MapMan bin assignment (PLAZA 5.0)

Identifier: 1.1.5.2.2.2
Parent bin: Photosynthesis > photophosphorylation > linear electron flow > ferredoxin-NADP reductase (FNR) activity > FNR membrane-tethering

Genes assigned to this bin (1):
- Medtr4g068970
